Organism: Lysobacter defluvii IMMIB APB-9 = DSM 18482. Proteins placed by automatic annotation (unreviewed entries).

Sub-pathway: CDP-diacylglycerol from sn-glycerol 3-phosphate
Step 1 of 3: glycerol-3-phosphate 1-O-acyltransferase (EC 2.3.1.15). Genes: plsB (N791_02635, A0A0A0M5K3)
  sn-glycerol 3-phosphate + an acyl-CoA = a 1-acyl-sn-glycero-3-phosphate + CoA [RHEA:15325]
Step 3 of 3: phosphatidate cytidylyltransferase (EC 2.7.7.41). Genes: N791_00660 (A0A0A0M8N0)
  a 1,2-diacyl-sn-glycero-3-phosphate + CTP + H(+) = a CDP-1,2-diacyl-sn-glycerol + diphosphate [RHEA:16229]

Pathway: CDP-diacylglycerol biosynthesis (phospholipid metabolism) in Lysobacter defluvii IMMIB APB-9 = DSM 18482.
